Organism: Triticum aestivum
Source: MapMan bin assignment (PLAZA 5.0)

Genes assigned to this bin (4):
- LOC123070346 (tRNA-specific adenosine deaminase TAD3)
- LOC123088043 (tRNA-specific adenosine deaminase TAD3)
- LOC123103322 (tRNA-specific adenosine deaminase TAD3)
- LOC123120744 (tRNA-specific adenosine deaminase TAD3)

MapMan bin: RNA processing > RNA modification > adenosine deamination > TAD2-TAD3 tRNA adenosine deaminase complex > component TAD3
Identifier: 16.5.1.2.2
Parent bin: RNA processing > RNA modification > adenosine deamination > TAD2-TAD3 tRNA adenosine deaminase complex
